RNA processing > organelle machinery > pre-mRNA splicing > plastidial RNA splicing > splicing factor (CFM3)
Aquilegia oxysepala, MapMan bin assignment (PLAZA 5.0)

Identifier: 16.11.4.1.3
Parent bin: RNA processing > organelle machinery > pre-mRNA splicing > plastidial RNA splicing

Genes assigned to this bin (2):
- Aqoxy5G00328
- Aqoxy7G04018
